Regulon: AT1G68670 targets
Species: Arabidopsis thaliana
Database: PlantRegMap

Targets with a motif in open or footprinted chromatin (198):
4CL3, 5PTASE11, ABCG30, ABF3, ACLB-1, ALN, APC2, ASB1, AT1G03370, AT1G05350, AT1G13360, AT1G13460, AT1G13810, AT1G15385, AT1G19660, AT1G31130, AT1G31660, AT1G52710, AT1G52860, AT1G52870, AT1G53030, AT1G53541, AT1G53543, AT1G56540, AT1G68180,
AT1G70900, AT2G02510, AT2G04850, AT2G17830, AT2G18330, AT2G18670, AT2G22370, AT2G22380, AT2G23070, AT2G25310, AT2G28790, AT2G28940, AT2G31560, AT2G31800, AT2G31810, AT2G35140, AT2G35480, AT2G35640, AT2G37880, AT2G40400, AT2G46200, AT2G46890, AT3G01720, AT3G02640, AT3G02645,
AT3G02910, AT3G04855, AT3G06830, AT3G07090, AT3G07310, AT3G07340, AT3G07460, AT3G08750, AT3G13030, AT3G13800, AT3G14260, AT3G14750, AT3G16310, AT3G19870, AT3G21790, AT3G24150, AT3G49100, AT3G50860, AT3G51720, AT3G52570, AT3G53960, AT3G58900, AT3G59940, AT3G60075, AT3G60080,
AT3G66652, AT4G09750, AT4G10170, AT4G11630, AT4G13840, AT4G16670, AT4G16745, AT4G17085, AT4G17453, AT4G19520, AT4G22840, AT4G22850, AT4G24750, AT4G26730, AT4G27050, AT4G27530, AT4G29110, AT4G32350, AT4G34220, AT4G34360, AT4G34810, AT4G35785, AT4G35905, AT5G02502, AT5G02505,
AT5G07740, AT5G09620, AT5G16800, AT5G18190, AT5G18200, AT5G19025, AT5G24840, AT5G27110, AT5G27120, AT5G37280, AT5G37410, AT5G37470, AT5G39250, AT5G43455, AT5G43460, AT5G44050, AT5G44375, AT5G44585, AT5G47530, AT5G51530, AT5G51540, AT5G54300, AT5G57210, AT5G57570, AT5G59020,
AT5G59460, AT5G59470, AT5G61510, AT5G62730, AT5G63290, AT5G64735, AT5G65650, AT5G66840, AT5G67170, AT5G67220, BG1, BLH6, BRCC36B, CB5-D, CCB1, CCB3, CDKB2;2, CIPK15, CKA3, CKS2, CTC1, CYP86C2, DABB1, DER1, DGAT2,
DIS1, E1 ALPHA, EBS, EID1, EMB2107, ENOC, ETR2, EXPA2, FAC19, GCL2, GIK, GSTU22, GSTU26, GT-1, HAM2, HDR, Hop1, HOS3-1, Hrd1B, HST, IDN2, ISPD, LHCA4, MAPKKK18, MCC1,
NBS1, NF-YA2, NF-YA4, NRPB12, PMDH2, PMP, PPCK2, PPX1, PSAD-2, PSD2, RAP74, RR12, SDH2-3, SLD2, SOUL-1, SPL14, TCX2, TGG3, TPR14, TXR1, XBAT33, YSL3, ZIP4
